Central Metabolism in Halothermothrix orenii H 168 H 168 DSM 9562
Subsystem of EMBL GEMs Halothermothrix orenii H 168 H 168 DSM 9562, a genome-scale metabolic model of Halothermothrix orenii H 168 H 168 DSM 9562. It holds 5 reactions and 2 genes.
The model file names no subsystems; reactions are grouped by the subsystem or pathway that their identifiers have in BiGG, VMH, KEGG or MetaCyc, so a group may be only a fragment of its pathway.

reaction | equation | compartment | EC | gene rule | PMID
IBTMr: Isobutyryl-CoA mutase | Butanoyl-CoA ⇌ Isobutyryl-CoA | cytosol | 5.4.99.13 | - | -
INS2D: Inositol 2-dehydrogenase | Myo-Inositol + NAD+ → H+ + NADH + 2-Inosose | cytosol | 1.1.1.18 | WP_012635041.1 | -
OCOAT1: 3-oxoacid CoA-transferase (Succinyl-CoA: acetoacetate) | Acetoacetate + Succinyl-CoA → Acetoacetyl-CoA + Succinate | cytosol | 2.8.3.5 | WP_015923622.1 | -
OCOAT3r: 3-oxoacid CoA-transferase (Succinyl-CoA: 4-hydroxybutanoate) | Gamma-hydroxybutyrate + Succinyl-CoA ⇌ Succinate + 4-Hydroxybutanoyl-CoA | cytosol | - | WP_015923622.1 | -
VACOAI: Vinylacetyl-CoA Delta-isomerase | Vinylacetyl-CoA ⇌ Crotonoyl-CoA | cytosol | 5.3.3.3 | - | -

Genes: WP_012635041.1, WP_015923622.1